L-serine biosynthesis in Endocarpon pusillum Z07020

Class: Amino-acid biosynthesis. Proteins placed by automatic annotation (unreviewed entries).

Sub-pathway: L-serine from 3-phospho-D-glycerate
Step 1 of 3: phosphoglycerate dehydrogenase (EC 1.1.1.95). Genes: EPUS_01757 (U1G3G6)
  (2R)-3-phosphoglycerate + NAD(+) = 3-phosphooxypyruvate + NADH + H(+) [RHEA:12641]
Step 2 of 3: phosphoserine transaminase (EC 2.6.1.52). Genes: EPUS_00300 (U1GDG4)
  O-phospho-L-serine + 2-oxoglutarate = 3-phosphooxypyruvate + L-glutamate [RHEA:14329]
  4-(phosphooxy)-L-threonine + 2-oxoglutarate = (R)-3-hydroxy-2-oxo-4-phosphooxybutanoate + L-glutamate [RHEA:16573]

Not placed at a step:
Other members. Genes: EPUS_08240 (U1HRY4)
